Organism: Oryza australiensis

Inferred computationally, by protein orthology, from the curated rice pathway; names of forms and residue numbers follow that pathway's proteins.

Steps (the source gives no order):

Step 1. Localization of CP1
Outputs: Homologues of CP1
Takes place in: extracellular region
Where:
  Homologues of CP1 = any of AuLcomp1041_c0_seq1, AuLcomp1040_c0_seq1

Step 2. Localization of DEX1
Outputs: Homologues of DEX1
Takes place in: endoplasmic reticulum membrane
Where:
  Homologues of DEX1 = any of AuLcomp22701_c0_seq1, AuLcomp22696_c0_seq1

Genes (4): AuLcomp1040_c0_seq1, AuLcomp1041_c0_seq1, AuLcomp22696_c0_seq1, AuLcomp22701_c0_seq1

Pathway: Anther and pollen development
Plant Reactome R-OAU-8986768; GO: anther development (GO:0048653)

Parent pathway: Reproductive structure development